Upstream protein: Clk4
Organism: Rattus norvegicus (translated from human by orthology)
Modification: phosphorylation
Evidence: text mining, prediction, high-throughput screens or automatic expansion of pathway diagrams; not curated as such by hand; the effect may be indirect

Proteins and sites reported downstream:
1. NP+446213: Ser143 [PhosphoNetworks]